Organism: Psittacicella melopsittaci. Proteins placed by automatic annotation (unreviewed entries).

Sub-pathway: dUMP from dCTP (dUTP route)
Step 1 of 2: dCTP deaminase (EC 3.5.4.13). Genes: dcd (CJP74_06545, A0A3A1Y3A7)
  dCTP + H2O + H(+) = dUTP + NH4(+) [RHEA:22680]

Pathway: dUMP biosynthesis (pyrimidine metabolism) in Psittacicella melopsittaci.
